# Cell wall organisation > cellulose > cellulose synthase complex (CSC) > CSC trafficking

Organism: Lonicera japonica
Source: MapMan bin assignment (PLAZA 5.0)

Cell wall organisation > cellulose > cellulose synthase complex (CSC) > CSC trafficking > regulatory protein (SHOU4) (1):
- Lj4A729T43

Identifier: 21.1.1.3
Parent bin: Cell wall organisation > cellulose > cellulose synthase complex (CSC)
Child terms with annotated genes: Cell wall organisation > cellulose > cellulose synthase complex (CSC) > CSC trafficking > regulatory protein (SHOU4) (1)
